Path2Models BMID000000140786: Sesquiterpenoid and triterpenoid biosynthesis
Organism: Burkholderia phytofirmans (strain DSM 17436 / PsJN)
6 reactions and 7 genes.
The model assigns no subsystems; reactions are grouped by the KEGG pathway of their KEGG reaction, so a group may be only a fragment of its pathway. Arrows are two-way because the pipeline did not curate directions.

- 2 Farnesyl diphosphate <-> diphosphate(3-) + presqualene diphosphate in the intracellular. farnesyl-diphosphate:farnesyl-diphosphate farnesyltransferase (EC 2.5.1.-, 2.5.1.103, 2.5.1.21, 2.5.1.96), encoded by Bphyt_4026 or MetaCyc_GJEX_4089_MONOMER or MetaCyc_GJEX_7104_MONOMER or MetaCyc_GJEX_7114_MONOMER or MetaCyc_GJEX_1900_MONOMER.
- H(+) + presqualene diphosphate + NADPH <-> diphosphate(3-) + squalene + NADP(+) in the intracellular. presqualene-diphosphate diphosphate-lyase (reducing, squalene-forming) (EC 1.3.1.-, 1.3.1.96, 2.5.1.21), encoded by Bphyt_4026 or MetaCyc_GJEX_4089_MONOMER or MetaCyc_GJEX_7104_MONOMER or MetaCyc_GJEX_7114_MONOMER or MetaCyc_GJEX_1900_MONOMER.
- H(+) + (2E,6E)-farnesal + NADPH <-> (2E,6E)-farnesol + NADP(+) in the intracellular. 2-trans,6-trans-farnesol:NADP+ 1-oxidoreductase (EC 1.1.1.216), no gene assigned.
- H(+) + squalene + dioxygen + NADPH <-> (S)-2,3-epoxysqualene + H2O + NADP(+) in the intracellular. squalene,NADPH:oxygen oxidoreductase (2,3-epoxidizing) (EC 1.14.13.132, 1.14.99.7), no gene assigned.
- squalene <-> hop-22(29)-ene in the intracellular. squalene mutase (cyclizing) (EC 5.4.99.17), encoded by Bphyt_7029 or MetaCyc_GJEX_7106_MONOMER.
- H2O + squalene <-> hopan-22-ol in the intracellular. squalene mutase (cyclizing) (EC 4.2.1.129, 5.4.99.17), encoded by Bphyt_7029.